Selenocompound metabolism - Methylocystis parvus
KEGG pathway mpar00450
Organism: Methylocystis parvus (Prokaryotes > Bacteria > Alphaproteobacteria > Methylocystis)
The steps and any description are KEGG's general ones. This genome's genes are matched to them by orthology.
Only part of this genome's gene assignments is listed here.
Class: Metabolism > Metabolism of other amino acids

Reactions:
L-Selenocysteine => L-Alanine + Hydrogen selenide. L-Selenocysteine + Reduced acceptor <=> Hydrogen selenide + L-Alanine + Acceptor (R03599, EC 4.4.1.16). Catalysed by cysteine desulfurase / selenocysteine lyase: sufS (F7D14_09990), F7D14_15320.
Selenate => Adenylyl selenate. ATP + Selenate <=> Diphosphate + Adenylyl selenate (R04929, EC 2.7.7.4). Catalysed by sulfate adenylyltransferase subunit 1: cysN (F7D14_02455); sulfate adenylyltransferase subunit 2: cysD (F7D14_02460).
L-Selenocystathionine => Selenohomocysteine. L-Selenocystathionine + H2O <=> Selenohomocysteine + Ammonia + Pyruvate (R04941, EC 4.4.1.13). Catalysed by cysteine-S-conjugate beta-lyase: metC (F7D14_15755).
Selenohomocysteine => L-Selenomethionine. Selenohomocysteine + 5-Methyltetrahydropteroyltri-L-glutamate <=> L-Selenomethionine + Tetrahydropteroyltri-L-glutamate (R09365, EC 2.1.1.13). Catalysed by 5-methyltetrahydrofolate--homocysteine methyltransferase: metH (F7D14_06470).
L-Selenomethionine => Selenomethionyl-tRNA(Met). ATP + L-Selenomethionine + tRNA(Met) <=> AMP + Diphosphate + Selenomethionyl-tRNA(Met) (R04773, EC 6.1.1.10). Catalysed by methionyl-tRNA synthetase: F7D14_15535.
Selenite => Hydrogen selenide. Hydrogen selenide + 3 NADP+ + 3 H2O <=> Selenite + 3 NADPH + 5 H+ (R03596, EC 1.8.1.9). Catalysed by thioredoxin reductase (NADPH): F7D14_03395, trxB (F7D14_14685).
Methylselenic acid => Methaneselenol. 2 NADPH + 2 H+ + Methylselenic acid <=> 2 NADP+ + 2 H2O + Methaneselenol (R09372, EC 1.8.1.9). Catalysed by thioredoxin reductase (NADPH): F7D14_03395, trxB.
